A KEGG organism pathway
Organism: Komagataella phaffii (Eukaryotes > Fungi > Ascomycetes > Pichiomycetes)
Genes are placed on KEGG's reference pathway by orthology. The organism may not use every step.

[Genes]
PAS_chr3_0329: Subunit of the telomeric Ku complex (Yku70p-Yku80p) [K10884]
PAS_chr4_0751: Subunit of the telomeric Ku complex (Yku70p-Yku80p), involved in telomere length maintenance [K10885]
PAS_chr3_0732: DNA ligase required for nonhomologous end-joining (NHEJ) [K10777; EC 6.5.1.1]
PAS_chr1-4_0513: DNA repair protein RAD50 [K10866; EC 3.6.-.-]
PAS_chr3_0851: Subunit of a complex with Rad50p and Xrs2p (MRX complex) [K10865]
PAS_chr3_0797: DNA polymerase IV [K10981; EC 2.7.7.7]
PAS_chr1-4_0633: 5' to 3' exonuclease, 5' flap endonuclease [K04799; EC 3.1.-.-]

Name of this pathway: Non-homologous end-joining - Komagataella phaffii
KEGG pathway ppa03450
Class: Genetic Information Processing > Replication and repair
